A KEGG organism pathway
Organism: Trachymyrmex septentrionalis (Eukaryotes > Animals > Insects > Hymenoptera)
Derived from the reference map by orthology, which does not show that the pathway is active here.
Only part of this genome's gene assignments is listed here.

## Genes
  Fas2 (108745548): neural cell adhesion molecule [K06491]

This pathway is Virion - Ebolavirus, Lyssavirus and Morbillivirus - Trachymyrmex septentrionalis.
KEGG pathway tsep03265
Class: Genetic Information Processing > Information processing in viruses
